Glutathione metabolism in Selenomonadaceae bacterium UBA2829 (metagenomic species pangenome msp_0994)
Subsystem of Gut microbiome atlas model msp_0994, a genome-scale metabolic model of Selenomonadaceae bacterium UBA2829 (metagenomic species pangenome msp_0994). It holds 4 reactions.
The model file names no subsystems; reactions are grouped by the subsystem or pathway that their identifiers have in BiGG, VMH, KEGG or MetaCyc, so a group may be only a fragment of its pathway.

1. 5-Oxoproline amidohydrolase (ATP-hydrolysing), EC 3.5.2.9
   2 H2O + ATP + 5-Oxoproline -> ADP + Phosphate + L-Glutamate + H+  (cytosol)

2. glutathione hydralase (periplasmic), EC 2.3.2.2, 3.4.11.4
   H2O + GSH <-> L-Glutamate + Cys-Gly  (cytosol)

3. membrane alanyl aminopeptidase, EC 3.4.11.2, 3.4.11.1, 3.4.11.23, 3.4.13.3
   H2O + Cys-Gly <-> Glycine + L-Cysteine  (cytosol)

4. S-adenosylmethioninamine:cadaverine 3-aminopropyltransferase, EC 2.5.1.16
   S-Adenosylmethioninamine + Cadaverine -> H+ + 5-Methylthioadenosine + Aminopropylcadaverine  (cytosol)